A KEGG organism pathway
Organism: Hirundo rustica (Barn swallow) (Eukaryotes > Animals > Birds > Passeriformes)
Projected from a reference pathway through KEGG orthologs, so not all of it need apply to this organism.

## Reaction sequence 1
Step 1: Tetrahydrofolate <=> 5,10-Methylenetetrahydrofolate. 5,10-Methylenetetrahydrofolate + Glycine + H2O <=> Tetrahydrofolate + L-Serine (R00945, EC 2.1.2.1). Catalysed by glycine hydroxymethyltransferase: SHMT1 (120759528).
Step 2: 5,10-Methylenetetrahydrofolate <=> 5,10-Methenyltetrahydrofolate. 5,10-Methylenetetrahydrofolate + NADP+ <=> 5,10-Methenyltetrahydrofolate + NADPH (R01220, EC 1.5.1.5). Catalysed by methylenetetrahydrofolate dehydrogenase (NADP+) / methenyltetrahydrofolate cyclohydrolase / formyltetrahydrofolate synthetase: MTHFD1 (120754302). Alternatively: 5,10-Methylenetetrahydrofolate + NAD+ <=> 5,10-Methenyltetrahydrofolate + NADH (R01218, EC 1.5.1.15). Catalysed by methylenetetrahydrofolate dehydrogenase(NAD+) / 5,10-methenyltetrahydrofolate cyclohydrolase: MTHFD2L (120752945), MTHFD2 (120764086).
Step 3: 5,10-Methenyltetrahydrofolate <=> 10-Formyltetrahydrofolate. 5,10-Methenyltetrahydrofolate + H2O <=> 10-Formyltetrahydrofolate + H+ (R01655, EC 3.5.4.9). Catalysed by methylenetetrahydrofolate dehydrogenase (NADP+) / methenyltetrahydrofolate cyclohydrolase / formyltetrahydrofolate synthetase: MTHFD1; methylenetetrahydrofolate dehydrogenase(NAD+) / 5,10-methenyltetrahydrofolate cyclohydrolase: MTHFD2L, MTHFD2.
Step 4: 10-Formyltetrahydrofolate <=> Tetrahydrofolate. Tetrahydrofolate + Formate + ATP <=> ADP + Orthophosphate + 10-Formyltetrahydrofolate (R00943, EC 6.3.4.3). Catalysed by methylenetetrahydrofolate dehydrogenase (NADP+) / methenyltetrahydrofolate cyclohydrolase / formyltetrahydrofolate synthetase: MTHFD1; monofunctional C1-tetrahydrofolate synthase, mitochondrial: MTHFD1L (120750744).

## Reaction sequence 2
Step 1: Choline => Betaine aldehyde. Choline + Acceptor <=> Betaine aldehyde + Reduced acceptor (R01025, EC 1.1.99.1). Catalysed by choline dehydrogenase: CHDH (120758259).
Step 2: Betaine aldehyde => Betaine. Betaine aldehyde + NAD+ + H2O <=> Betaine + NADH + 2 H+ (R02565, EC 1.2.1.8). Catalysed by aldehyde dehydrogenase family 7 member A1: ALDH7A1 (120765812). Alternatively: Betaine aldehyde + NADP+ + H2O <=> Betaine + NADPH + 2 H+ (R02566, EC 1.2.1.8). Catalysed by aldehyde dehydrogenase family 7 member A1: ALDH7A1.

## Reaction sequence 3
Step 1: Betaine => N,N-Dimethylglycine. Betaine + L-Homocysteine <=> N,N-Dimethylglycine + L-Methionine (R02821, EC 2.1.1.5). Catalysed by betaine-homocysteine S-methyltransferase: 120765162.
Step 2: N,N-Dimethylglycine => Sarcosine. N,N-Dimethylglycine + Tetrahydrofolate + Electron-transferring flavoprotein <=> Sarcosine + 5,10-Methylenetetrahydrofolate + Reduced electron-transferring flavoprotein (R01565, EC 1.5.8.4). Catalysed by dimethylglycine dehydrogenase: DMGDH (120765161).
Step 3: Sarcosine => Glycine. Sarcosine + Tetrahydrofolate + Electron-transferring flavoprotein <=> Glycine + 5,10-Methylenetetrahydrofolate + Reduced electron-transferring flavoprotein (R00611, EC 1.5.8.3). Catalysed by sarcosine dehydrogenase: SARDH (120761614).

## Reaction sequence 4 (genes listed for only part of it)
Step 1: L-Methionine => S-Adenosyl-L-methionine. Orthophosphate + Diphosphate + S-Adenosyl-L-methionine <=> ATP + L-Methionine + H2O (R00177, EC 2.5.1.6). Catalysed by S-adenosylmethionine synthetase: MAT1A (120755765), MAT2B (120759191), MAT2A (120764106).
Step 2: S-Adenosyl-L-methionine => S-Adenosyl-L-homocysteine. S-Adenosyl-L-methionine + DNA cytosine <=> S-Adenosyl-L-homocysteine + 5-Methylcytosine in DNA (R04858, EC 2.1.1.37). Catalysed by DNA (cytosine-5)-methyltransferase 1: DNMT1 (120747885).
Step 3: S-Adenosyl-L-homocysteine => L-Homocysteine. S-Adenosyl-L-homocysteine + H2O <=> Adenosine + L-Homocysteine (R00192, EC 3.13.2.1). Catalysed by adenosylhomocysteinase: AHCYL2 (120751786), AHCYL1 (120762724).
Step 4: L-Serine + L-Homocysteine => L-Cystathionine. Reaction R01290. No gene is listed for this step.

## Further reactions
- L-Cystathionine => L-Cysteine. L-Cystathionine + H2O <=> L-Cysteine + Ammonia + 2-Oxobutanoate (R01001, EC 4.4.1.1). Catalysed by cystathionine gamma-lyase: 120756499.
- 5-Methyltetrahydrofolate <=> Tetrahydrofolate. 5-Methyltetrahydrofolate + L-Homocysteine <=> Tetrahydrofolate + L-Methionine (R00946, EC 2.1.1.13). Catalysed by 5-methyltetrahydrofolate--homocysteine methyltransferase: MTR (120750179).
- Tetrahydrofolate <=> 5,10-Methylenetetrahydrofolate. [Protein]-S8-aminomethyldihydrolipoyllysine + Tetrahydrofolate <=> Dihydrolipoylprotein + 5,10-Methylenetetrahydrofolate + Ammonia (R04125, EC 2.1.2.10). Catalysed by glycine cleavage system T protein (aminomethyltransferase): AMT (120758285).
- 5,10-Methylenetetrahydrofolate => 5-Methyltetrahydrofolate. 5-Methyltetrahydrofolate + NADP+ <=> 5,10-Methylenetetrahydrofolate + NADPH + H+ (R01224, EC 1.5.1.53). Catalysed by methylenetetrahydrofolate reductase (NADPH): MTHFR (120762427).
- 5,10-Methylenetetrahydrofolate <=> Dihydrofolate. dUMP + 5,10-Methylenetetrahydrofolate <=> Dihydrofolate + dTMP (R02101, EC 2.1.1.45). Catalysed by thymidylate synthase: TYMS (120753823).
- Dihydrofolate <=> Tetrahydrofolate. Tetrahydrofolate + NAD+ <=> Dihydrofolate + NADH + H+ (R00936, EC 1.5.1.3). Catalysed by dihydrofolate reductase: DHFR (120765227).
- Dihydrofolate <=> Tetrahydrofolate. Tetrahydrofolate + NADP+ <=> Dihydrofolate + NADPH + H+ (R00939, EC 1.5.1.3). Catalysed by dihydrofolate reductase: DHFR.
- 5,10-Methenyltetrahydrofolate => Folinic acid. Folinic acid <=> 5,10-Methenyltetrahydrofolate + H2O (R02300, EC 2.1.2.10). Catalysed by glycine cleavage system T protein (aminomethyltransferase): AMT.
- Folinic acid => 5,10-Methenyltetrahydrofolate. ATP + Folinic acid + H+ <=> ADP + Orthophosphate + 5,10-Methenyltetrahydrofolate (R02301, EC 6.3.3.2). Catalysed by 5-formyltetrahydrofolate cyclo-ligase: MTHFS (120758769).
- 5,10-Methenyltetrahydrofolate <=> 5-Formiminotetrahydrofolate. 5-Formiminotetrahydrofolate + H+ <=> 5,10-Methenyltetrahydrofolate + Ammonia (R02302, EC 4.3.1.4). Catalysed by glutamate formiminotransferase / formiminotetrahydrofolate cyclodeaminase: FTCD (120755162).
- 5-Formiminotetrahydrofolate <=> Tetrahydrofolate. 5-Formiminotetrahydrofolate + L-Glutamate <=> Tetrahydrofolate + N-Formimino-L-glutamate (R02287, EC 2.1.2.5). Catalysed by glutamate formiminotransferase / formiminotetrahydrofolate cyclodeaminase: FTCD.
- 5,10-Methenyltetrahydrofolate => Tetrahydrofolate. 5'-Phosphoribosylglycinamide + 5,10-Methenyltetrahydrofolate + H2O <=> 5'-Phosphoribosyl-N-formylglycinamide + Tetrahydrofolate (R04326, EC 2.1.2.2). Catalysed by phosphoribosylamine--glycine ligase / phosphoribosylglycinamide formyltransferase / phosphoribosylformylglycinamidine cyclo-ligase: 120748479, GART (120748480).
- Folinic acid => Tetrahydrofolate. Folinic acid + L-Glutamate <=> Tetrahydrofolate + N-Formyl-L-glutamate (R03189, EC 2.1.2.5). Catalysed by glutamate formiminotransferase / formiminotetrahydrofolate cyclodeaminase: FTCD.
- 10-Formyltetrahydrofolate => Tetrahydrofolate. 10-Formyltetrahydrofolate + NADP+ + H2O <=> Tetrahydrofolate + CO2 + NADPH + H+ (R00941, EC 1.5.1.6). Catalysed by formyltetrahydrofolate dehydrogenase: ALDH1L2 (120751950).
- 10-Formyltetrahydrofolate <=> Tetrahydrofolate. 10-Formyltetrahydrofolate + 5'-Phosphoribosylglycinamide <=> Tetrahydrofolate + 5'-Phosphoribosyl-N-formylglycinamide (R04325, EC 2.1.2.2). Catalysed by phosphoribosylamine--glycine ligase / phosphoribosylglycinamide formyltransferase / phosphoribosylformylglycinamidine cyclo-ligase: 120748479, GART.
- 10-Formyltetrahydrofolate <=> Tetrahydrofolate. 10-Formyltetrahydrofolate + 1-(5'-Phosphoribosyl)-5-amino-4-imidazolecarboxamide <=> Tetrahydrofolate + 1-(5'-Phosphoribosyl)-5-formamido-4-imidazolecarboxamide (R04560, EC 2.1.2.3). Catalysed by phosphoribosylaminoimidazolecarboxamide formyltransferase / IMP cyclohydrolase: ATIC (120755187).
- Glycine + S-Adenosyl-L-methionine => Sarcosine + S-Adenosyl-L-homocysteine. S-Adenosyl-L-methionine + Glycine <=> S-Adenosyl-L-homocysteine + Sarcosine (R00367, EC 2.1.1.20). Catalysed by glycine N-methyltransferase: GNMT (120751305).
- Folate => Tetrahydrofolate. Tetrahydrofolate + 2 NAD+ <=> Folate + 2 NADH + 2 H+ (R00937, EC 1.5.1.3). Catalysed by dihydrofolate reductase: DHFR.
- Folate => Tetrahydrofolate. Tetrahydrofolate + 2 NADP+ <=> Folate + 2 NADPH + 2 H+ (R00940, EC 1.5.1.3). Catalysed by dihydrofolate reductase: DHFR.
- Folate <=> Dihydrofolate. Dihydrofolate + NAD+ <=> Folate + NADH + H+ (R02235, EC 1.5.1.3). Catalysed by dihydrofolate reductase: DHFR.
- Folate <=> Dihydrofolate. Dihydrofolate + NADP+ <=> Folate + NADPH + H+ (R02236, EC 1.5.1.3). Catalysed by dihydrofolate reductase: DHFR.

## Other genes on the map
- GLDC (120765330): glycine dehydrogenase (decarboxylating), mitochondrial [K00281; EC 1.4.4.2]
- DLD (120751484): dihydrolipoyl dehydrogenase, mitochondrial [K00382; EC 1.8.1.4]
- GCSH (120757943): glycine cleavage system H protein, mitochondrial [K02437]

The pathway described above: One carbon pool by folate - Hirundo rustica (Barn swallow)
KEGG pathway hrt00670
Class: Metabolism > Metabolism of cofactors and vitamins

## Modules complete in this genome
- C1-unit interconversion, eukaryotes (M00141)
- Betaine biosynthesis, choline => betaine (M00555)
- Glycine cleavage system (M00621)
- Betaine metabolism, animals, betaine => glycine (M00974)
